N-acetyl-D-galactosamine degradation in Chrysoparadoxa australica
Subsystem of phaeogem Chrysoparadoxa australica, a genome-scale metabolic model of Chrysoparadoxa australica. It holds 3 reactions and 3 genes.

1. N-Acetyl-D-galactosamine 6-phosphate amidohydrolase
   H2O + N-acetyl-D-galactosamine 6-phosphate → D-galactosamine 6-phosphate + acetate  (cytosol)
   Genes: C_australica_Contig_15501_1_1

2. ATP:D-tagatose-6-phosphate 1-phosphotransferase
   D-tagatofuranose 6-phosphate + ATP → H+ + D-tagatofuranose 1,6-bisphosphate + ADP  (cytosol)
   Genes: C_australica_Contig_5627_1_1

3. D-Tagatose 1,6-bisphosphate triosephosphate lyase
   D-tagatofuranose 1,6-bisphosphate → glycerone phosphate + D-glyceraldehyde 3-phosphate  (cytosol)
   Genes: C_australica_Contig_320_11_2